Organism: Zoysia japonica ssp. nagirizaki
Source: MapMan bin assignment (PLAZA 5.0)

Genes assigned to this bin (1):
- Zjn_sc00001.1.g08030.1.sm.mkhc

MapMan bin: Lipid metabolism > glycerolipid biosynthesis > phosphatidate > endoplasmic reticulum phosphatidate biosynthesis > glycerol-3-phosphate acyltransferase (GPAT9)
Identifier: 5.2.1.2.3
Parent bin: Lipid metabolism > glycerolipid biosynthesis > phosphatidate > endoplasmic reticulum phosphatidate biosynthesis
